Butanoate metabolism - Methanosarcina sp. WH1
KEGG pathway mef00650
Organism: Methanosarcina sp. WH1 (Prokaryotes > Archaea > Methanobacteriota > Methanosarcina)
Derived from the reference map by orthology, which does not show that the pathway is active here.
Class: Metabolism > Carbohydrate metabolism

GABA (gamma-Aminobutyrate) shunt (module M00027, partly present)
1. L-Glutamate => 4-Aminobutanoate. L-Glutamate <=> 4-Aminobutanoate + CO2 (R00261, EC 4.1.1.15). Catalysed by glutamate decarboxylase: MSWH1_1818, MSWH1_1143.
2. 4-Aminobutanoate <=> Succinate semialdehyde. 4-Aminobutanoate + 2-Oxoglutarate <=> Succinate semialdehyde + L-Glutamate (R01648, EC 2.6.1.19). Catalysed by 4-aminobutyrate aminotransferase: MSWH1_1504.
3. Succinate semialdehyde => Succinate. Reaction R00713 or R00714. No gene is listed for this step.

Further reactions
- Acetyl-CoA <=> Acetoacetyl-CoA. 2 Acetyl-CoA <=> CoA + Acetoacetyl-CoA (R00238, EC 2.3.1.9). Catalysed by acetyl-CoA C-acetyltransferase: MSWH1_0353.
- Acetoacetyl-CoA + Acetyl-CoA => (S)-3-Hydroxy-3-methylglutaryl-CoA. (S)-3-Hydroxy-3-methylglutaryl-CoA + CoA <=> Acetyl-CoA + H2O + Acetoacetyl-CoA (R01978, EC 2.3.3.10). Catalysed by hydroxymethylglutaryl-CoA synthase: MSWH1_0354.
- Acetone <=> Propan-2-ol. Acetone + NADPH + H+ <=> Propan-2-ol + NADP+ (R01550, EC 1.1.1.80). Catalysed by isopropanol dehydrogenase (NADP+): MSWH1_1726.
- (R)-Malate <=> Pyruvate. (R)-Malate + NAD+ <=> Pyruvate + CO2 + NADH + H+ (R00215, EC 1.1.1.83). Catalysed by tartrate dehydrogenase/decarboxylase / D-malate dehydrogenase: MSWH1_0138.
- Pyruvate => (S)-2-Acetolactate. (S)-2-Acetolactate + CO2 <=> 2 Pyruvate (R00226, EC 2.2.1.6). Catalysed by acetolactate synthase I/II/III large subunit: MSWH1_0809, MSWH1_2287; acetolactate synthase I/III small subunit: MSWH1_0810.
- (S)-2-Acetolactate => (R)-Acetoin. (S)-2-Acetolactate <=> (R)-Acetoin + CO2 (R02948, EC 4.1.1.5). Catalysed by acetolactate decarboxylase: MSWH1_0888.
- Pyruvate => Acetyl-CoA. 2 Reduced ferredoxin + Acetyl-CoA + CO2 + 2 H+ <=> 2 Oxidized ferredoxin + Pyruvate + CoA (R01196, EC 1.2.7.1, 1.2.7.11). Catalysed by pyruvate ferredoxin oxidoreductase alpha subunit: MSWH1_3171; pyruvate ferredoxin oxidoreductase beta subunit: MSWH1_3172; pyruvate ferredoxin oxidoreductase delta subunit: MSWH1_3170; pyruvate ferredoxin oxidoreductase gamma subunit: MSWH1_3169; 2-oxoglutarate/2-oxoacid ferredoxin oxidoreductase subunit alpha: MSWH1_0967; 2-oxoglutarate/2-oxoacid ferredoxin oxidoreductase subunit beta: MSWH1_0966.

Compounds on the reference map, across all species
Pyruvate; Acetyl-CoA; L-Glutamate; 2-Oxoglutarate; Succinate; Succinyl-CoA; Fumarate; Methanol; Butanoyl-CoA; Acetoacetate; Acetone; Succinate semialdehyde; Butanoic acid; Acetoacetyl-CoA; 4-Aminobutanoate; (S)-3-Hydroxy-3-methylglutaryl-CoA; (R)-Malate; Diacetyl; (R)-Acetoin; Crotonoyl-CoA; 4-Hydroxybutanoic acid; (R)-3-Hydroxybutanoate; (S)-3-Hydroxybutanoyl-CoA; Maleic acid; Butanal; (S)-Acetoin; Propan-2-ol; Vinylacetyl-CoA; Glutaconyl-1-CoA; Butanoylphosphate; 2-Hydroxyglutarate; (R,R)-Butane-2,3-diol; (S,S)-Butane-2,3-diol; 2-Hydroxyglutaryl-CoA; (R)-3-Hydroxybutanoyl-CoA; (R)-3-((R)-3-Hydroxybutanoyloxy)butanoate; (S)-2-Acetolactate; 1-Butanol; Poly-beta-hydroxybutyrate; 3-Butynoate; 3-Butyn-1-al; 3-Butyn-1-ol; 4-Hydroxybutyryl-CoA; Methyl acetate; meso-2,3-Butanediol; Propane; Butane

Related pathways
- Glycolysis / Gluconeogenesis; Citrate cycle (TCA cycle); Alanine, aspartate and glutamate metabolism; Arginine and proline metabolism; Pyruvate metabolism; Vitamin B6 metabolism
